Organism: Physcomitrium patens
Source: MapMan bin assignment (MapMan store resource 542)

Genes assigned to this bin (1):
- pp3c10_22930v3.1

MapMan bin: Nucleotide metabolism > pyrimidines > catabolism > alanine aminotransferase (PYD4)
Identifier: 6.2.4.6
Parent bin: Nucleotide metabolism > pyrimidines > catabolism
